Organism: Aliidiomarina halalkaliphila. Proteins placed by automatic annotation (unreviewed entries).

Sub-pathway: protoheme from protoporphyrin-IX
Step 1 of 1: protoporphyrin ferrochelatase (EC 4.98.1.1); coproporphyrin ferrochelatase (EC 4.99.1.9). Genes: hemH (FM042_10685, A0A552WZD9)
  heme b + 2 H(+) = protoporphyrin IX + Fe(2+) [RHEA:22584]
  Fe-coproporphyrin III + 2 H(+) = coproporphyrin III + Fe(2+) [RHEA:49572]

Not placed at a step:
Other members. Genes: FM042_08755 (A0A552X005)

Pathway: protoheme biosynthesis (porphyrin-containing compound metabolism) in Aliidiomarina halalkaliphila.
